Organism: Algoriphagus zhangzhouensis. Proteins placed by automatic annotation (unreviewed entries).

Sub-pathway: CoA from (R)-pantothenate
Step 1 of 5: pantothenate kinase (EC 2.7.1.33). Genes: coaX (SAMN04488108_1708, A0A1M7ZAW3), coaX (SAMN04488108_1953, A0A1M7ZB97)
  (R)-pantothenate + ATP = (R)-4'-phosphopantothenate + ADP + H(+) [RHEA:16373]
Step 3 of 5: phosphopantothenoylcysteine decarboxylase (EC 4.1.1.36); phosphopantothenate--cysteine ligase (CTP) (EC 6.3.2.5). Genes: coaBC (SAMN04488108_3210, A0A1M7ZGK1)
  N-[(R)-4-phosphopantothenoyl]-L-cysteine + H(+) = (R)-4'-phosphopantetheine + CO2 [RHEA:16793]
  (R)-4'-phosphopantothenate + L-cysteine + CTP = N-[(R)-4-phosphopantothenoyl]-L-cysteine + CMP + diphosphate + H(+) [RHEA:19397]
Step 4 of 5: pantetheine-phosphate adenylyltransferase (EC 2.7.7.3). Genes: coaD (SAMN04488108_2226, A0A1M7ZCR7)
  (R)-4'-phosphopantetheine + ATP + H(+) = 3'-dephospho-CoA + diphosphate [RHEA:19801]
Step 5 of 5: dephospho-CoA kinase (EC 2.7.1.24). Genes: coaE (SAMN04488108_2884, A0A1M7ZFV9)
  3'-dephospho-CoA + ATP = ADP + CoA + H(+) [RHEA:18245]

Pathway: coenzyme A biosynthesis (cofactor biosynthesis) in Algoriphagus zhangzhouensis.
